Methionine and cysteine metabolism in Cutibacterium acnes ERR2221340
Subsystem of AGORA2 Cutibacterium acnes ERR2221340, a genome-scale metabolic model of Cutibacterium acnes ERR2221340, version 2.01. It holds 9 reactions and 9 genes.

- S-Adenosyl-L-homocysteine + H2O <-> Adenine + S-Ribosyl-L-homocysteine in the cytosol. S-adenosylhomocysteine nucleosidase reversible (EC 3.2.2.9), encoded by ERR2221340.contigs.RAST.CDS.2036 and ERR2221340.contigs.RAST.CDS.2036.
- S-Ribosyl-L-homocysteine -> 4,5-dihydroxy-2,3-pentanedione + L-homocysteine in the cytosol. S-ribosylhomocysteine cleavage enzyme (EC 4.4.1.21), encoded by ERR2221340.contigs.RAST.CDS.1587 or ERR2221340.contigs.RAST.CDS.1593.
- Acetyl-CoA + L-homoserine <-> O-Acetyl-L-homoserine + CoA in the cytosol. homoserine O-trans-acetylase (EC 2.3.1.31), encoded by ERR2221340.contigs.RAST.CDS.1906.
- L-Methionine Sulfoxide + Reduced thioredoxin <-> H2O + L-methionine + Oxidized thioredoxin in the cytosol. L-methionine-S-oxide reductase, reversible (EC 1.8.4.13, 1.8.4.14), encoded by ERR2221340.contigs.RAST.CDS.621.
- ATP + H2O + L-methionine -> S-Adenosyl-L-methionine + phosphate + Diphosphate in the cytosol. Methionine Adenosyltransferase (EC 2.5.1.6), encoded by ERR2221340.contigs.RAST.CDS.1932.
- O-Acetyl-L-serine + Reduced thioredoxin + thiosulfate(2-) <-> Acetate + L-cysteine + H+ + Sulfite + Oxidized thioredoxin in the cytosol. cysteine synthase (Thiosulfate) (EC 2.5.1.47), encoded by ERR2221340.contigs.RAST.CDS.2168.
- Acetyl-CoA + L-serine -> O-Acetyl-L-serine + CoA in the cytosol. Serine acetyltransferase (EC 2.3.1.30), encoded by ERR2221340.contigs.RAST.CDS.134.
- O-Acetyl-L-serine + Hydrogen sulfide -> Acetate + L-cysteine + H+ in the cytosol. cysteine synthase (EC 2.5.1.47), encoded by ERR2221340.contigs.RAST.CDS.2168.
- L-serine -> Ammonium + Pyruvate in the cytosol. L-Serine Ammonia-Lyase Ec:4.3.1.17, encoded by ERR2221340.contigs.RAST.CDS.1534 and ERR2221340.contigs.RAST.CDS.1534.

Genes: ERR2221340.contigs.RAST.CDS.2036, ERR2221340.contigs.RAST.CDS.2168, ERR2221340.contigs.RAST.CDS.1906, ERR2221340.contigs.RAST.CDS.1932, ERR2221340.contigs.RAST.CDS.621, ERR2221340.contigs.RAST.CDS.1587, ERR2221340.contigs.RAST.CDS.1593, ERR2221340.contigs.RAST.CDS.134, ERR2221340.contigs.RAST.CDS.1534